CISH: predicted functional interactions
Reactome functional interaction network. Organism: Homo sapiens.

- CISH has a predicted functional interaction (classifier score) with CUL2 (0.89), EPOR (0.91), SOCS2 (0.89), SOCS6 (0.93).